One carbon pool by folate - Lysobacter auxotrophicus
KEGG pathway laux00670
Organism: Lysobacter auxotrophicus (Prokaryotes > Bacteria > other Gammaproteobacteria > Lysobacter)
Derived from the reference map by orthology, which does not show that the pathway is active here.
Class: Metabolism > Metabolism of cofactors and vitamins

Methionine degradation (module M00035, complete in this genome)
1. L-Methionine => S-Adenosyl-L-methionine. Orthophosphate + Diphosphate + S-Adenosyl-L-methionine <=> ATP + L-Methionine + H2O (R00177, EC 2.5.1.6). Catalysed by S-adenosylmethionine synthetase: metK (LA521A_29940).
2. S-Adenosyl-L-methionine => S-Adenosyl-L-homocysteine. S-Adenosyl-L-methionine + DNA cytosine <=> S-Adenosyl-L-homocysteine + 5-Methylcytosine in DNA (R04858, EC 2.1.1.37). Catalysed by DNA (cytosine-5)-methyltransferase 1: dcm (LA521A_32850).
3. S-Adenosyl-L-homocysteine => L-Homocysteine. S-Adenosyl-L-homocysteine + H2O <=> Adenosine + L-Homocysteine (R00192, EC 3.13.2.1). Catalysed by adenosylhomocysteinase: ahcY (LA521A_29950).
4. L-Serine + L-Homocysteine => L-Cystathionine. L-Serine + L-Homocysteine <=> L-Cystathionine + H2O (R01290, EC 4.2.1.22). Catalysed by cystathionine beta-synthase: LA521A_06630.

C1-unit interconversion, prokaryotes (module M00140, partly present)
1. Tetrahydrofolate <=> 5,10-Methylenetetrahydrofolate. 5,10-Methylenetetrahydrofolate + Glycine + H2O <=> Tetrahydrofolate + L-Serine (R00945, EC 2.1.2.1). Catalysed by glycine hydroxymethyltransferase: LA521A_07210.
2. 5,10-Methylenetetrahydrofolate <=> 5,10-Methenyltetrahydrofolate. 5,10-Methylenetetrahydrofolate + NADP+ <=> 5,10-Methenyltetrahydrofolate + NADPH (R01220, EC 1.5.1.5). Catalysed by methylenetetrahydrofolate dehydrogenase (NADP+) / methenyltetrahydrofolate cyclohydrolase: folD (LA521A_15760).
3. 5,10-Methenyltetrahydrofolate <=> 10-Formyltetrahydrofolate. 5,10-Methenyltetrahydrofolate + H2O <=> 10-Formyltetrahydrofolate + H+ (R01655, EC 3.5.4.9). Catalysed by methylenetetrahydrofolate dehydrogenase (NADP+) / methenyltetrahydrofolate cyclohydrolase: folD.
4. 10-Formyltetrahydrofolate <=> Tetrahydrofolate. Reaction R00943. No gene is listed for this step.

Further reactions
  L-Cystathionine => L-Cysteine. L-Cystathionine + H2O <=> L-Cysteine + Ammonia + 2-Oxobutanoate (R01001, EC 4.4.1.1). Catalysed by cystathionine gamma-lyase: LA521A_06660.
  5-Methyltetrahydrofolate <=> Tetrahydrofolate. 5-Methyltetrahydrofolate + L-Homocysteine <=> Tetrahydrofolate + L-Methionine (R00946, EC 2.1.1.13). Catalysed by 5-methyltetrahydrofolate--homocysteine methyltransferase: metH (LA521A_14990), LA521A_15000.
  Tetrahydrofolate <=> 5,10-Methylenetetrahydrofolate. [Protein]-S8-aminomethyldihydrolipoyllysine + Tetrahydrofolate <=> Dihydrolipoylprotein + 5,10-Methylenetetrahydrofolate + Ammonia (R04125, EC 2.1.2.10). Catalysed by glycine cleavage system T protein (aminomethyltransferase): gcvT (LA521A_29710).
  5,10-Methylenetetrahydrofolate <=> Dihydrofolate. dUMP + 5,10-Methylenetetrahydrofolate <=> Dihydrofolate + dTMP (R02101, EC 2.1.1.45). Catalysed by thymidylate synthase: LA521A_08660.
  Dihydrofolate <=> Tetrahydrofolate. Tetrahydrofolate + NAD+ <=> Dihydrofolate + NADH + H+ (R00936, EC 1.5.1.3). Catalysed by dihydrofolate reductase: LA521A_08670.
  Dihydrofolate <=> Tetrahydrofolate. Tetrahydrofolate + NADP+ <=> Dihydrofolate + NADPH + H+ (R00939, EC 1.5.1.3). Catalysed by dihydrofolate reductase: LA521A_08670.
  5,10-Methylenetetrahydrofolate => 5-Methyltetrahydrofolate. 5-Methyltetrahydrofolate + NAD+ <=> 5,10-Methylenetetrahydrofolate + NADH + H+ (R07168, EC 1.5.1.54). Catalysed by methylenetetrahydrofolate reductase (NADH): metF (LA521A_29990).
  5,10-Methenyltetrahydrofolate => Folinic acid. Folinic acid <=> 5,10-Methenyltetrahydrofolate + H2O (R02300, EC 2.1.2.10). Catalysed by glycine cleavage system T protein (aminomethyltransferase): gcvT.
  Folinic acid => 5,10-Methenyltetrahydrofolate. ATP + Folinic acid + H+ <=> ADP + Orthophosphate + 5,10-Methenyltetrahydrofolate (R02301, EC 6.3.3.2). Catalysed by 5-formyltetrahydrofolate cyclo-ligase: LA521A_31720.
  5,10-Methenyltetrahydrofolate => Tetrahydrofolate. 5'-Phosphoribosylglycinamide + 5,10-Methenyltetrahydrofolate + H2O <=> 5'-Phosphoribosyl-N-formylglycinamide + Tetrahydrofolate (R04326, EC 2.1.2.2). Catalysed by phosphoribosylglycinamide formyltransferase 1: purN (LA521A_28780).
  10-Formyltetrahydrofolate => Tetrahydrofolate. 10-Formyltetrahydrofolate + H2O <=> Formate + Tetrahydrofolate (R00944, EC 3.5.1.10). Catalysed by formyltetrahydrofolate deformylase: purU (LA521A_12460).
  10-Formyltetrahydrofolate <=> Tetrahydrofolate. 10-Formyltetrahydrofolate + 5'-Phosphoribosylglycinamide <=> Tetrahydrofolate + 5'-Phosphoribosyl-N-formylglycinamide (R04325, EC 2.1.2.2). Catalysed by phosphoribosylglycinamide formyltransferase 1: purN.
  10-Formyltetrahydrofolate <=> Tetrahydrofolate. 10-Formyltetrahydrofolate + 1-(5'-Phosphoribosyl)-5-amino-4-imidazolecarboxamide <=> Tetrahydrofolate + 1-(5'-Phosphoribosyl)-5-formamido-4-imidazolecarboxamide (R04560, EC 2.1.2.3). Catalysed by phosphoribosylaminoimidazolecarboxamide formyltransferase / IMP cyclohydrolase: purH (LA521A_32520).
  Folate => Tetrahydrofolate. Tetrahydrofolate + 2 NAD+ <=> Folate + 2 NADH + 2 H+ (R00937, EC 1.5.1.3). Catalysed by dihydrofolate reductase: LA521A_08670.
  Folate => Tetrahydrofolate. Tetrahydrofolate + 2 NADP+ <=> Folate + 2 NADPH + 2 H+ (R00940, EC 1.5.1.3). Catalysed by dihydrofolate reductase: LA521A_08670.
  Folate <=> Dihydrofolate. Dihydrofolate + NAD+ <=> Folate + NADH + H+ (R02235, EC 1.5.1.3). Catalysed by dihydrofolate reductase: LA521A_08670.
  Folate <=> Dihydrofolate. Dihydrofolate + NADP+ <=> Folate + NADPH + H+ (R02236, EC 1.5.1.3). Catalysed by dihydrofolate reductase: LA521A_08670.

Other genes on the map
  gcvP (LA521A_25120): aminomethyl-transferring glycine dehydrogenase [K00281; EC 1.4.4.2]
  lpdA (LA521A_14770): dihydrolipoyl dehydrogenase [K00382; EC 1.8.1.4]
  lpdA (LA521A_34130): dihydrolipoyl dehydrogenase [K00382; EC 1.8.1.4]
  gcvH (LA521A_29700): glycine cleavage system protein GcvH [K02437]

Modules complete in this genome
  Tetrahydrofolate biosynthesis, GTP => THF (M00126)
  Methionine degradation (M00035)
  Cysteine biosynthesis, homocysteine + serine => cysteine (M00338)
  Glycine cleavage system (M00621)
